Pathway: Nitrogen metabolism - Methanobrevibacter ruminantium
KEGG pathway mru00910
Organism: Methanobrevibacter ruminantium (Prokaryotes > Archaea > Methanobacteriota > Methanobrevibacter)
Derived from the reference map by orthology, which does not show that the pathway is active here.
Class: Metabolism > Energy metabolism

The biological process of the nitrogen cycle is a complex interplay among different microorganisms catalyzing different reactions, where nitrogen is found in various oxidation states ranging from +5 in nitrate to -3 in ammonia. The core nitrogen cycle involves four reduction pathways and two oxidation pathways. Nitrogen fixation is the process of reducing atmospheric molecular nitrogen to ammonia, a biologically useful reduced form incorporated into amino acids and other vital compounds. The ability of fixing atmospheric nitrogen by the nitrogenase enzyme complex is present in restricted prokaryotes (diazotrophs). The other reduction pathways are assimilatory nitrate reduction and dissimilatory nitrate reduction both for conversion to ammonia, and denitrification. Denitrification is a respiration in which nitrate or nitrite is reduced as a terminal electron acceptor under low oxygen or anoxic conditions, producing gaseous nitrogen compounds (N2, NO and N2O) to the atmosphere. The two oxidation pathways are nitrification and anaerobic ammonium oxidation (anammox). Nitrification is the oxidation of ammonia (NH3) with oxygen into nitrite followed by the oxidation of nitrite into nitrate. The first step is performed by ammonia-oxidizing microorganisms (e.g., Nitrosomonas and Nitrosococcus) and the second step by nitrite-oxidizing microorganisms (e.g., Nitrobacter). Anammox is a biochemical process of oxidizing ammonium (NH4+) into dinitrogen gas (N2) using nitrite as an electron acceptor. It occurs in the anammoxosome, a membrane bound compartment inside the cytoplasm, of anammox bacteria (e.g., Planctomycetes).

## Reactions
- Ammonia => L-Glutamine. ATP + L-Glutamate + Ammonia <=> ADP + Orthophosphate + L-Glutamine (R00253, EC 6.3.1.2). Catalysed by glutamine synthetase: glnA1 (mru_0350), glnA2 (mru_2078).
- L-Glutamate <=> Ammonia. L-Glutamate + NADP+ + H2O <=> 2-Oxoglutarate + Ammonia + NADPH + H+ (R00248, EC 1.4.1.4). Catalysed by glutamate dehydrogenase (NADP+): gdhA (mru_1761).
- CO2 => HCO3-. HCO3- + H+ <=> CO2 + H2O (R10092, EC 4.2.1.1). Catalysed by carbonic anhydrase: cab (mru_1602).
- Hydroxylamine => Ammonia. Ammonia + NAD+ + H2O <=> Hydroxylamine + NADH + H+ (R00143, EC 1.7.99.1). Catalysed by hydroxylamine reductase: hcp (mru_2121).
